IMP biosynthesis via de novo pathway in Polaribacter pectinis

Class: Purine metabolism. Proteins placed by automatic annotation (unreviewed entries).

Sub-pathway: IMP from 5-formamido-1-(5-phospho-D-ribosyl)imidazole-4-carboxamide
Step 1 of 1: IMP cyclohydrolase (EC 3.5.4.10); phosphoribosylaminoimidazolecarboxamide formyltransferase (EC 2.1.2.3). Genes: purH (H9W90_11105, A0A7G9L7Z3)
  IMP + H2O = 5-formamido-1-(5-phospho-D-ribosyl)imidazole-4-carboxamide [RHEA:18445]
  (6R)-10-formyltetrahydrofolate + 5-amino-1-(5-phospho-beta-D-ribosyl)imidazole-4-carboxamide = 5-formamido-1-(5-phospho-D-ribosyl)imidazole-4-carboxamide + (6S)-5,6,7,8-tetrahydrofolate [RHEA:22192]

Sub-pathway: N(1)-(5-phospho-D-ribosyl)glycinamide from 5-phospho-alpha-D-ribose 1-diphosphate
Step 2 of 2: phosphoribosylamine--glycine ligase (EC 6.3.4.13). Genes: purD (H9W90_13485, A0A7G9L991)
  5-phospho-beta-D-ribosylamine + glycine + ATP = N(1)-(5-phospho-beta-D-ribosyl)glycinamide + ADP + phosphate + H(+) [RHEA:17453]

Sub-pathway: N(2)-formyl-N(1)-(5-phospho-D-ribosyl)glycinamide from N(1)-(5-phospho-D-ribosyl)glycinamide (10-formyl THF route)
Step 1 of 1: phosphoribosylglycinamide formyltransferase 1 (EC 2.1.2.2). Genes: H9W90_12360 (A0A7G9L8M9)
  N(1)-(5-phospho-beta-D-ribosyl)glycinamide + (6R)-10-formyltetrahydrofolate = N(2)-formyl-N(1)-(5-phospho-beta-D-ribosyl)glycinamide + (6S)-5,6,7,8-tetrahydrofolate + H(+) [RHEA:15053]

Sub-pathway: 5-amino-1-(5-phospho-D-ribosyl)imidazole from N(2)-formyl-N(1)-(5-phospho-D-ribosyl)glycinamide
Step 1 of 2: phosphoribosylformylglycinamidine synthase (EC 6.3.5.3). Genes: purL (H9W90_05455, A0A7G9LD68)
  N(2)-formyl-N(1)-(5-phospho-beta-D-ribosyl)glycinamide + L-glutamine + ATP + H2O = 2-formamido-N(1)-(5-O-phospho-beta-D-ribosyl)acetamidine + L-glutamate + ADP + phosphate + H(+) [RHEA:17129]
Step 2 of 2: phosphoribosylformylglycinamidine cyclo-ligase (EC 6.3.3.1). Genes: H9W90_00975 (A0A7G9LAS9)
  2-formamido-N(1)-(5-O-phospho-beta-D-ribosyl)acetamidine + ATP = 5-amino-1-(5-phospho-beta-D-ribosyl)imidazole + ADP + phosphate + H(+) [RHEA:23032]

Sub-pathway: 5-amino-1-(5-phospho-D-ribosyl)imidazole-4-carboxylate from 5-amino-1-(5-phospho-D-ribosyl)imidazole (N5-CAIR route)
Step 1 of 2: 5-(carboxyamino)imidazole ribonucleotide synthase (EC 6.3.4.18). Genes: purK (H9W90_10870, A0A7G9L7U9)
  5-amino-1-(5-phospho-beta-D-ribosyl)imidazole + hydrogencarbonate + ATP = 5-carboxyamino-1-(5-phospho-D-ribosyl)imidazole + ADP + phosphate + 2 H(+) [RHEA:19317]
Step 2 of 2: 5-(carboxyamino)imidazole ribonucleotide mutase (EC 5.4.99.18). Genes: purE (H9W90_10875, A0A7G9L7V0)
  5-carboxyamino-1-(5-phospho-D-ribosyl)imidazole + H(+) = 5-amino-1-(5-phospho-D-ribosyl)imidazole-4-carboxylate [RHEA:13193]

Sub-pathway: 5-amino-1-(5-phospho-D-ribosyl)imidazole-4-carboxamide from 5-amino-1-(5-phospho-D-ribosyl)imidazole-4-carboxylate
Step 1 of 2: phosphoribosylaminoimidazolesuccinocarboxamide synthase (EC 6.3.2.6). Genes: purC (H9W90_02595, A0A7G9LBM4)
  5-amino-1-(5-phospho-D-ribosyl)imidazole-4-carboxylate + L-aspartate + ATP = (2S)-2-[5-amino-1-(5-phospho-beta-D-ribosyl)imidazole-4-carboxamido]succinate + ADP + phosphate + 2 H(+) [RHEA:22628]
Step 2 of 2: adenylosuccinate lyase (EC 4.3.2.2). Genes: purB (H9W90_03350, A0A7G9LC19)
  (2S)-2-[5-amino-1-(5-phospho-beta-D-ribosyl)imidazole-4-carboxamido]succinate = 5-amino-1-(5-phospho-beta-D-ribosyl)imidazole-4-carboxamide + fumarate [RHEA:23920]
  N(6)-(1,2-dicarboxyethyl)-AMP = fumarate + AMP [RHEA:16853]

Sub-pathway: formate from 10-formyl-5,6,7,8-tetrahydrofolate
Step 1 of 1: formyltetrahydrofolate deformylase (EC 3.5.1.10). Genes: purU (H9W90_02845, A0A7G9LBS1)
  (6R)-10-formyltetrahydrofolate + H2O = (6S)-5,6,7,8-tetrahydrofolate + formate + H(+) [RHEA:19833]
